A KEGG organism pathway
Organism: Halalkaliarchaeum desulfuricum (Prokaryotes > Archaea > Methanobacteriota > Halalkaliarchaeum)
Derived from the reference map by orthology, which does not show that the pathway is active here.

Reaction sequence 1:
1) D-Gluconic acid => 2-Dehydro-3-deoxy-D-gluconate. D-Gluconic acid <=> 2-Dehydro-3-deoxy-D-gluconate + H2O (R01538, EC 4.2.1.140). Catalysed by gluconate/galactonate dehydratase: gnaD (AArcSl_1039), gnaD2 (AArcSl_2834).
2) 2-Dehydro-3-deoxy-D-gluconate => 2-Dehydro-3-deoxy-6-phospho-D-gluconate. ATP + 2-Dehydro-3-deoxy-D-gluconate <=> ADP + 2-Dehydro-3-deoxy-6-phospho-D-gluconate (R01541, EC 2.7.1.45). Catalysed by 2-dehydro-3-deoxygluconokinase: kdgK (AArcSl_1787).
3) 2-Dehydro-3-deoxy-6-phospho-D-gluconate <=> D-Glyceraldehyde 3-phosphate + Pyruvate (R05605, EC 4.1.2.14). Catalysed by 2-dehydro-3-deoxyphosphogluconate aldolase / (4S)-4-hydroxy-2-oxoglutarate aldolase: AArcSl_1107.
4) D-Glyceraldehyde 3-phosphate => 3-Phospho-D-glyceroyl phosphate. D-Glyceraldehyde 3-phosphate + Orthophosphate + NAD+ <=> 3-Phospho-D-glyceroyl phosphate + NADH + H+ (R01061, EC 1.2.1.12, 1.2.1.59). Catalysed by glyceraldehyde 3-phosphate dehydrogenase (phosphorylating): gapA (AArcSl_1432); glyceraldehyde-3-phosphate dehydrogenase (NAD(P)+) (phosphorylating): gap2 (AArcSl_1168). Alternatively: D-Glyceraldehyde 3-phosphate + Orthophosphate + NADP+ <=> 3-Phospho-D-glyceroyl phosphate + NADPH + H+ (R01063, EC 1.2.1.59). Catalysed by glyceraldehyde-3-phosphate dehydrogenase (NAD(P)+) (phosphorylating): gap2.
5) 3-Phospho-D-glyceroyl phosphate => 3-Phospho-D-glycerate. ATP + 3-Phospho-D-glycerate <=> ADP + 3-Phospho-D-glyceroyl phosphate (R01512, EC 2.7.2.3). Catalysed by phosphoglycerate kinase: pgk (AArcSl_1431).

Reaction sequence 2 (genes listed for only part of it):
1) beta-D-Glucose 6-phosphate => D-Glucono-1,5-lactone 6-phosphate. Reaction R02736 or R10907. No gene is listed for this step.
2) D-Glucono-1,5-lactone 6-phosphate => 6-Phospho-D-gluconate. Reaction R02035. No gene is listed for this step.
3) 6-Phospho-D-gluconate => D-Ribulose 5-phosphate. 6-Phospho-D-gluconate + NADP+ <=> D-Ribulose 5-phosphate + CO2 + NADPH + H+ (R01528, EC 1.1.1.44). Catalysed by 6-phosphogluconate dehydrogenase: gnd (AArcSl_0443). Alternatively: 6-Phospho-D-gluconate + NAD+ <=> D-Ribulose 5-phosphate + CO2 + NADH + H+ (R10221, EC 1.1.1.343). Catalysed by 6-phosphogluconate dehydrogenase: gnd.

Further reactions:
D-Ribulose 5-phosphate <=> D-Ribose 5-phosphate. D-Ribose 5-phosphate <=> D-Ribulose 5-phosphate (R01056, EC 5.3.1.6). Catalysed by ribose 5-phosphate isomerase A: rpiA (AArcSl_1730).
D-Fructose 6-phosphate <=> alpha-D-Glucose 6-phosphate. alpha-D-Glucose 6-phosphate <=> D-Fructose 6-phosphate (R13199, EC 5.3.1.9). Catalysed by glucose-6-phosphate isomerase: pgi (AArcSl_1037).
alpha-D-Glucose 6-phosphate <=> beta-D-Glucose 6-phosphate (R02739, EC 5.3.1.9). Catalysed by glucose-6-phosphate isomerase: pgi.
D-Fructose 1,6-bisphosphate <=> D-Glyceraldehyde 3-phosphate. D-Fructose 1,6-bisphosphate <=> Glycerone phosphate + D-Glyceraldehyde 3-phosphate (R01068, EC 4.1.2.13). Catalysed by fructose-bisphosphate aldolase, class I: fbaB (AArcSl_2325); fructose-bisphosphate aldolase / 2-amino-3,7-dideoxy-D-threo-hept-6-ulosonate synthase: AArcSl_0487.
D-Ribose 5-phosphate <=> 5-Phospho-alpha-D-ribose 1-diphosphate. ATP + D-Ribose 5-phosphate <=> AMP + 5-Phospho-alpha-D-ribose 1-diphosphate (R01049, EC 2.7.6.1). Catalysed by ribose-phosphate pyrophosphokinase: prsA (AArcSl_3157).
D-Glyceraldehyde => D-Glycerate. D-Glyceraldehyde + H2O + Oxidized ferredoxin <=> D-Glycerate + H+ + Reduced ferredoxin (R08571, EC 1.2.7.5). Catalysed by aldehyde:ferredoxin oxidoreductase: aor (AArcSl_0011), aor2 (AArcSl_0393), aor3 (AArcSl_2557), aor4 (AArcSl_2656), aor5 (AArcSl_3005), aor6 (AArcSl_3174).
D-Fructose 1,6-bisphosphate => D-Fructose 6-phosphate. D-Fructose 1,6-bisphosphate + H2O <=> D-Fructose 6-phosphate + Orthophosphate (R00762, EC 3.1.3.11). Catalysed by fructose-1,6-bisphosphatase I: fbp (AArcSl_2326).
alpha-D-Glucose 6-phosphate <=> beta-D-Fructose 6-phosphate (R02740, EC 5.3.1.9). Catalysed by glucose-6-phosphate isomerase: pgi.
D-Glycerate => 2-Phospho-D-glycerate. D-Glycerate + ATP <=> 2-Phospho-D-glycerate + ADP (R08572, EC 2.7.1.165). Catalysed by glycerate 2-kinase: gckA (AArcSl_2281).
alpha-D-Ribose 1-phosphate <=> D-Ribose 5-phosphate (R01057, EC 5.4.2.2, 5.4.2.7). Catalysed by phosphomannomutase / phosphoglucomutase: AArcSl_1951; phosphopentomutase: pmm (AArcSl_2141).
2-Deoxy-D-ribose 1-phosphate <=> 2-Deoxy-D-ribose 5-phosphate (R02749, EC 5.4.2.7). Catalysed by phosphopentomutase: pmm.
2-Deoxy-D-ribose 5-phosphate <=> D-Glyceraldehyde 3-phosphate. 2-Deoxy-D-ribose 5-phosphate <=> D-Glyceraldehyde 3-phosphate + Acetaldehyde (R01066, EC 4.1.2.4). Catalysed by deoxyribose-phosphate aldolase: deoC (AArcSl_2340).
alpha-D-Ribose 1-phosphate => D-Ribose 1,5-bisphosphate. alpha-D-Ribose 1-phosphate + ATP <=> D-Ribose 1,5-bisphosphate + ADP (R13089, EC 2.7.1.239). Catalysed by alpha-D-ribose-1-phosphate 5-kinase (ATP): rbsK (AArcSl_0992).

Other genes on the map:
AArcSl_0251: theronine dehydrogenase-like Zn-dependent dehydrogenase [K22969; EC 1.1.1.47]

The pathway described above: Pentose phosphate pathway - Halalkaliarchaeum desulfuricum
KEGG pathway hdf00030
Class: Metabolism > Carbohydrate metabolism

The pentose phosphate pathway is a process of glucose turnover that produces NADPH as reducing equivalents and pentoses as essential parts of nucleotides. There are two different phases in the pathway. One is irreversible oxidative phase in which glucose-6P is converted to ribulose-5P by oxidative decarboxylation, and NADPH is generated. The other is reversible non-oxidative phase in which phosphorylated sugars are interconverted to generate xylulose-5P, ribulose-5P, and ribose-5P. Phosphoribosyl pyrophosphate (PRPP) formed from ribose-5P is an activated compound used in the biosynthesis of histidine and purine/pyrimidine nucleotides. This pathway map also shows the Entner-Doudoroff pathway where 6-P-gluconate is dehydrated and then cleaved into pyruvate and glyceraldehyde-3P.

Modules complete in this genome:
PRPP biosynthesis, ribose-5P => PRPP (M00005)
Semi-phosphorylative Entner-Doudoroff pathway, gluconate => glycerate-3P (M00308)
Pentose bisphosphate pathway (nucleoside degradation), archaea, nucleoside/NMP => 3-PGA/glycerone phosphate (M00968)
